Fatty acid oxidation in Parabacteroides distasonis ERR1022281
Subsystem of AGORA2 Parabacteroides distasonis ERR1022281, a genome-scale metabolic model of Parabacteroides distasonis ERR1022281, version 2.01. It holds 3 reactions and 9 genes.
Reactions are grouped by the subsystem they have in other AGORA2 strains.

reaction | equation | compartment | EC | gene rule | PMID
Acetyl Coenzyme A Carboxylase | Acetyl-CoA + ATP + Bicarbonate => ADP + H+ + Malonyl-CoA + phosphate | cytoplasm | 6.4.1.2 | ERR1022281.contigs.RAST.CDS.3719 or ERR1022281.contigs.RAST.CDS.4302 | -
Malonyl Coenzyme A-Acp Transacylase | acyl carrier protein + Malonyl-CoA <=> CoA + Malonyl-[acyl-carrier protein] | cytoplasm | 2.3.1.85 | ERR1022281.contigs.RAST.CDS.639 | -
Acetyl Coenzyme A Acp Transacylase | acyl carrier protein + Acetyl-CoA <=> Acetyl-ACP + CoA | cytoplasm | 2.3.1.38 | ERR1022281.contigs.RAST.CDS.3181 and (ERR1022281.contigs.RAST.CDS.4082 or ERR1022281.contigs.RAST.CDS.123 or ERR1022281.contigs.RAST.CDS.3043 or ERR1022281.contigs.RAST.CDS.125 or ERR1022281.contigs.RAST.CDS.1563) | -

Genes: ERR1022281.contigs.RAST.CDS.3719, ERR1022281.contigs.RAST.CDS.4302, ERR1022281.contigs.RAST.CDS.3181, ERR1022281.contigs.RAST.CDS.4082, ERR1022281.contigs.RAST.CDS.123, ERR1022281.contigs.RAST.CDS.3043, ERR1022281.contigs.RAST.CDS.125, ERR1022281.contigs.RAST.CDS.1563, ERR1022281.contigs.RAST.CDS.639